Organism: Chromatium okenii. Proteins placed by automatic annotation (unreviewed entries).

Sub-pathway: 1-deoxy-D-xylulose 5-phosphate from D-glyceraldehyde 3-phosphate and pyruvate
Step 1 of 1: 1-deoxy-D-xylulose-5-phosphate synthase (EC 2.2.1.7). Genes: dxs (CXB77_17035, A0A2S7XN51)
  D-glyceraldehyde 3-phosphate + pyruvate + H(+) = 1-deoxy-D-xylulose 5-phosphate + CO2 [RHEA:12605]

Pathway: 1-deoxy-D-xylulose 5-phosphate biosynthesis (metabolic intermediate biosynthesis) in Chromatium okenii.
